Lactobacillus johnsonii 7409N31

Carbohydrate-active enzymes of this genome, by CAZy family (locus or protein name [GenBank protein]).
Taxonomy ID: 33959
Lineage: cellular organisms; Bacteria; Bacillati; Bacillota; Bacilli; Lactobacillales; Lactobacillaceae; Lactobacillus
Glycoside Hydrolases (GH) in 33 proteins; GlycosylTransferases (GT) in 28 proteins; Carbohydrate Esterases (CE) in 1 proteins; Carbohydrate-Binding Modules (CBM) in 2 proteins

GH1 (6): LC811_00955 [UOC06455.1]; LC811_03010 (LacG) [UOC06804.1]; LC811_03150 [UOC06830.1]; LC811_00980 [UOC06460.1]; LC811_10535 [UOC06158.1]; LC811_01010 [UOC06466.1]
GH2 (1): LC811_08095 [UOC05775.1]
GH4 (1): LC811_10085 [UOC06075.1]
GH8 (1): LC811_00430 [UOC06360.1]
GH13 (4): LC811_01140 [UOC06490.1]; LC811_03260 (TreC) [UOC06850.1]; LC811_01100 [UOC06483.1]; LC811_03185 [UOC06836.1]
GH25 (5): LC811_05265 [UOC07230.1]; LC811_03490 [UOC06891.1]; LC811_09030 [UOC05950.1]; LC811_06200 [UOC07310.1]; LC811_03810 [UOC06950.1]
GH31 (3): LC811_03155 (YicI) [UOC06831.1]; LC811_00590 [UOC06392.1]; LC811_10410 [UOC06134.1]
GH32 (1): LC811_10685 [UOC06184.1]
GH42 (2): LC811_08080 [UOC05772.1]; LC811_03160 [UOC06832.1]
GH65 (1): LC811_01110 [UOC07291.1]
GH68 (1): LC811_07635 [UOC05696.1]
GH73 (2): LC811_09170 [UOC05975.1]; LC811_00810 [UOC06430.1]
GH170 (2): LC811_10505 [UOC06153.1]; LC811_11010 [UOC06240.1]
GHnc (2): LC811_05215 [UOC07220.1]; LC811_06250 [UOC05431.1]
GT2 (5): LC811_09250 [UOC05990.1]; LC811_01915 [UOC06638.1]; LC811_00520 [UOC06378.1]; LC811_00425 [UOC06359.1]; LC811_00875 [UOC06441.1]
GT4 (5): LC811_05355 [UOC07248.1]; LC811_01895 (GtfA) [UOC06634.1]; LC811_09725 [UOC06033.1]; LC811_09730 [UOC06034.1]; LC811_09255 [UOC05991.1]
GT8 (4): LC811_01900 (GtfB) [UOC06635.1]; LC811_00310 [UOC06339.1]; LC811_00300 [UOC06337.1]; LC811_00305 [UOC06338.1]
GT8+GT101 (2): LC811_09105 [UOC05962.1]; LC811_09100 [UOC05961.1]
GT26 (1): LC811_09260 [UOC05992.1]
GT28 (1): LC811_07225 (MurG) [UOC05621.1]
GT32 (1): LC811_09190 [UOC05978.1]
GT51 (3): LC811_02500 [UOC06749.1]; LC811_08695 [UOC05891.1]; LC811_05680 [UOC05342.1]
GT113 (1): LC811_01925 [UOC06639.1]
GT119 (2): LC811_07105 [UOC05597.1]; LC811_07370 [UOC05649.1]
GTnc (1): LC811_04000 [UOC06983.1]
CE9 (1): LC811_00605 (NagA) [UOC06395.1]
CBM34+GH13 (1): LC811_01105 [UOC06484.1]
CBM50 (1): LC811_06825 [UOC05542.1]